Dimethylallyl diphosphate biosynthesis in Achlya hypogyna

Class: Isoprenoid biosynthesis. Proteins placed by automatic annotation (unreviewed entries).

Other members. Genes: ACHHYP_17179 (A0A1V9Y539)
